# N-Oxide Electron Transfer (SMP0645413)

Organism: Fusobacterium gonidiaformans 3-1-5R
Category: Metabolite Pathway / Metabolic
Propagated by homology from SMP0001903

## Description
The pathway can start in various spots. First step in this case starts with NADH interacting with a menaquinone oxidoreductase resulting in the release of a NADH and a hydrogen Ion, at the same time in the inner membrane a menaquinone interacts with 2 electrons and 2 hydrogen ions thus releasing a menaquinol. This allows for 4 hydrogen ions to be transferred from the cytosol to the periplasmic space. The menaquinol then interacts with a trimethylamine N-oxide reductase resulting in the release of 2 hydrogen ion and 2 electrons. At the same time trimethylamine N-oxide and 3 hydrogen ions interact with the enzyme trimethylamine N-oxide reductase resulting in the release of a trimethylamine and a water molecule, this reaction happening in the periplasmic space. The second set of reactions starts with a hydrogen interacting with a menaquinone oxidoreductase resulting in the release of two electrons being released into the inner membrane which then react with with 2 hydrogen ion and a menaquinone to produce a menaquinol. This menaquinol then reacts with a trimethylamine N-oxide reductase following the same steps as mentioned before. The third set of reactions starts with with formate interacting with a formate dehydrogenase-O resulting in a release of carbon dioxide and a hydrogen ion, this releases 2 electrons that interact with a menaquinone and two hydrogen ions. This releases a menaquinol which then reacts with a trimethylamine N-oxide reductase following the same steps as mentioned before

## Proteins
Transport protein; Membrane protein; Oxidoreductase

## Genes in the diagram
FSBG_01250, hemZ

## Compounds and other labels in the diagram
Carbon dioxide; Cobalt; Electron; Formic acid; Hydrogen Ion; Menaquinol 8; menaquinone-8; NAD; NADH; NAD  H+; Protein; Trimethylamine; Trimethylamine N-oxide; Water